GDP-L-fucose biosynthesis via de novo pathway in Salinisphaera hydrothermalis C41B8

Class: Nucleotide-sugar biosynthesis. Proteins placed by automatic annotation (unreviewed entries).

Sub-pathway: GDP-L-fucose from GDP-alpha-D-mannose
Step 2 of 2: GDP-L-fucose synthase (EC 1.1.1.271). Genes: fcl (C41B8_01737, A0A084IQ27)
  GDP-beta-L-fucose + NADP(+) = GDP-4-dehydro-alpha-D-rhamnose + NADPH + H(+) [RHEA:18885]
